# Lipid metabolism > glycerolipid biosynthesis > phosphatidate > plastidial phosphatidate biosynthesis > lysophosphatidate acyltransferase (ATS2)

Organism: Medicago truncatula
Source: MapMan bin assignment (PLAZA 5.0)

Genes assigned to this bin (1):
- Medtr5g043620

Identifier: 5.2.1.1.3
Parent bin: Lipid metabolism > glycerolipid biosynthesis > phosphatidate > plastidial phosphatidate biosynthesis
